L-proline biosynthesis in Pseudoalteromonas phenolica

Class: Amino-acid biosynthesis. Proteins placed by automatic annotation (unreviewed entries).

Sub-pathway: L-glutamate 5-semialdehyde from L-glutamate
Step 1 of 2: glutamate 5-kinase (EC 2.7.2.11). Genes: proB (PP2015_746, A0A0S2JZ24), proB (PP2015_3629, A0A0S2K6P1)
  L-glutamate + ATP = L-glutamyl 5-phosphate + ADP [RHEA:14877]
Step 2 of 2: glutamate-5-semialdehyde dehydrogenase (EC 1.2.1.41). Genes: proA (PP2015_3628, A0A0S2K703)
  L-glutamate 5-semialdehyde + phosphate + NADP(+) = L-glutamyl 5-phosphate + NADPH + H(+) [RHEA:19541]

Sub-pathway: L-proline from L-glutamate 5-semialdehyde
Step 1 of 1: pyrroline-5-carboxylate reductase (EC 1.5.1.2). Genes: proC (PP2015_2462, A0A0S2K389)
  L-proline + NAD(+) = (S)-1-pyrroline-5-carboxylate + NADH + 2 H(+) [RHEA:14105]
  L-proline + NADP(+) = (S)-1-pyrroline-5-carboxylate + NADPH + 2 H(+) [RHEA:14109]
